3-deoxy-D-manno-octulosonate biosynthesis in Pseudomonas corrugata

Class: Carbohydrate biosynthesis. Proteins placed by automatic annotation (unreviewed entries).

Sub-pathway: 3-deoxy-D-manno-octulosonate from D-ribulose 5-phosphate
Step 2 of 3: 3-deoxy-8-phosphooctulonate synthase (EC 2.5.1.55). Genes: kdsA (ALQ77_02177, A0A3M3EZZ8)
  D-arabinose 5-phosphate + phosphoenolpyruvate + H2O = 3-deoxy-alpha-D-manno-2-octulosonate-8-phosphate + phosphate [RHEA:14053]
